A KEGG organism pathway
Organism: Streptomyces qinzhouensis (Prokaryotes > Bacteria > Actinomycetota > Streptomyces)
Derived from the reference map by orthology, which does not show that the pathway is active here.

Reaction sequence 1 (genes listed for only part of it)
Step 1: Phenylacetic acid => Phenylacetyl-CoA. ATP + Phenylacetic acid + CoA <=> AMP + Diphosphate + Phenylacetyl-CoA (R02539, EC 6.2.1.30). Catalysed by phenylacetate-CoA ligase: paaF (FQU76_30845).
Step 2: Phenylacetyl-CoA => 2-(1,2-Epoxy-1,2-dihydrophenyl)acetyl-CoA. Phenylacetyl-CoA + Oxygen + NADPH + H+ <=> 2-(1,2-Epoxy-1,2-dihydrophenyl)acetyl-CoA + H2O + NADP+ (R09838, EC 1.14.13.149). Catalysed by ring-1,2-phenylacetyl-CoA epoxidase subunit PaaA: paaA (FQU76_16675), paaA (FQU76_30830); ring-1,2-phenylacetyl-CoA epoxidase subunit PaaB: FQU76_16670, FQU76_30825; ring-1,2-phenylacetyl-CoA epoxidase subunit PaaC: paaC (FQU76_16665), paaC (FQU76_30820); ring-1,2-phenylacetyl-CoA epoxidase subunit PaaD: paaJ (FQU76_16660), paaJ (FQU76_30815); ring-1,2-phenylacetyl-CoA epoxidase subunit PaaE: FQU76_16655, paaK (FQU76_30810).
Step 3: 2-(1,2-Epoxy-1,2-dihydrophenyl)acetyl-CoA <=> 2-Oxepin-2(3H)-ylideneacetyl-CoA (R09837, EC 5.3.3.18). Catalysed by 2-(1,2-epoxy-1,2-dihydrophenyl)acetyl-CoA isomerase: FQU76_13405, FQU76_22815.
Step 4: 2-Oxepin-2(3H)-ylideneacetyl-CoA => 3-Oxo-5,6-dehydrosuberyl-CoA semialdehyde. Reaction R09836. No gene is listed for this step.
Step 5: 3-Oxo-5,6-dehydrosuberyl-CoA semialdehyde => 3-Oxo-5,6-dehydrosuberyl-CoA. Reaction R09820. No gene is listed for this step.
Step 6: 3-Oxo-5,6-dehydrosuberyl-CoA => 5-Carboxy-2-pentenoyl-CoA. 3-Oxo-5,6-dehydrosuberyl-CoA + CoA <=> 5-Carboxy-2-pentenoyl-CoA + Acetyl-CoA (R09839, EC 2.3.1.223). Catalysed by 2-(1,2-epoxy-1,2-dihydrophenyl)acetyl-CoA isomerase: FQU76_13405, FQU76_22815.
Step 7: 5-Carboxy-2-pentenoyl-CoA => (3S)-3-Hydroxyadipyl-CoA. 5-Carboxy-2-pentenoyl-CoA + H2O <=> (3S)-3-Hydroxyadipyl-CoA (R06942, EC 4.2.1.17). Catalysed by enoyl-CoA hydratase: FQU76_24270.
Step 8: (3S)-3-Hydroxyadipyl-CoA => 3-Oxoadipyl-CoA. (3S)-3-Hydroxyadipyl-CoA + NAD+ <=> 3-Oxoadipyl-CoA + NADH + H+ (R06941, EC 1.1.1.157). Catalysed by 3-hydroxybutyryl-CoA dehydrogenase: FQU76_04720, FQU76_23880, FQU76_28490, FQU76_30835.
Step 9: 3-Oxoadipyl-CoA => Succinyl-CoA. Reaction R00829. No gene is listed for this step.

Further reactions
  trans-Cinnamate => cis-3-(3-Carboxyethenyl)-3,5-cyclohexadiene-1,2-diol. trans-Cinnamate + Oxygen + NADH + H+ <=> cis-3-(3-Carboxyethenyl)-3,5-cyclohexadiene-1,2-diol + NAD+ (R06783, EC 1.14.12.19). Catalysed by 3-phenylpropionate/trans-cinnamate dioxygenase ferredoxin reductase component: FQU76_07130, FQU76_08930; 3-phenylpropionate/trans-cinnamate dioxygenase ferredoxin component: FQU76_06235.
  Phenylpropanoate => cis-3-(Carboxy-ethyl)-3,5-cyclo-hexadiene-1,2-diol. Phenylpropanoate + Oxygen + NADH + H+ <=> cis-3-(Carboxy-ethyl)-3,5-cyclo-hexadiene-1,2-diol + NAD+ (R06782, EC 1.14.12.19). Catalysed by 3-phenylpropionate/trans-cinnamate dioxygenase ferredoxin reductase component: FQU76_07130, FQU76_08930; 3-phenylpropionate/trans-cinnamate dioxygenase ferredoxin component: FQU76_06235.
  Phenylpyruvate <=> L-Phenylalanine. L-Phenylalanine + 2-Oxoglutarate <=> Phenylpyruvate + L-Glutamate (R00694, EC 2.6.1.1, 2.6.1.9). Catalysed by aspartate aminotransferase: FQU76_00410, FQU76_20505, FQU76_33330; histidinol-phosphate aminotransferase: FQU76_06000, FQU76_06865, hisC (FQU76_16190).
  Phenylpyruvate => 2-Hydroxyphenylacetate. Phenylpyruvate + Oxygen <=> 2-Hydroxyphenylacetate + CO2 (R01372, EC 1.13.11.27). Catalysed by 4-hydroxyphenylpyruvate dioxygenase: hppD (FQU76_10940).
  L-Phenylalanine => Phenethylamine. L-Phenylalanine <=> Phenethylamine + CO2 (R00699, EC 4.1.1.28). Catalysed by aromatic-L-amino-acid/L-tryptophan decarboxylase: FQU76_27325.

The pathway described above: Phenylalanine metabolism - Streptomyces qinzhouensis
KEGG pathway sqz00360
Class: Metabolism > Amino acid metabolism
